Exchange with the medium in the metabolic network metatlas_HumanGEM of Homo sapiens (Human) (part 3 of 5)

- (MAR09327): lacto-N-fucopentaosyl-III-ceramide [extracellular region] <=> lacto-N-fucopentaosyl-III-ceramide [model boundary]
- (MAR04144): Chenodeoxycholate [extracellular region] <=> Chenodeoxycholate [model boundary]
- (MAR01947): glucose-1-phosphate [extracellular region] <=> glucose-1-phosphate [model boundary]
- (MAR12224): Lithocholic acid-24glucuronide, CDCA-24G [extracellular region] <=> Lithocholic acid-24glucuronide, CDCA-24G [model boundary]
- (MAR10663): Prolyl-Prolyl-Proline [extracellular region] <=> Prolyl-Prolyl-Proline [model boundary]
- (MAR11818): isobutyrylglycine [extracellular region] <=> isobutyrylglycine [model boundary]
- (MAR10354): Cholesteryl Docosahexanoate, Cholesterol-Ester (22:6, Delta 4,7,10,13,16,19) [extracellular region] <=> Cholesteryl Docosahexanoate, Cholesterol-Ester (22:6, Delta 4,7,10,13,16,19) [model boundary]
- (MAR09371): maltotriose [extracellular region] <=> maltotriose [model boundary]
- (MAR10437): L-cysteate [extracellular region] <=> L-cysteate [model boundary]
- (MAR11524): Glutaconate [extracellular region] <=> Glutaconate [model boundary]
- (MAR00666): retinyl-ester [extracellular region] <=> retinyl-ester [model boundary]
- (MAR09816): undecylic acid [extracellular region] <=> undecylic acid [model boundary]
- (MAR12577): 13-O-desmethyl tacrolimus, 13-DMT or M-I [extracellular region] <=> 13-O-desmethyl tacrolimus, 13-DMT or M-I [model boundary]
- (MAR10276): 1-Eicosadienoylglycerophosphocholine (Delta 11,14) [extracellular region] <=> 1-Eicosadienoylglycerophosphocholine (Delta 11,14) [model boundary]
- (MAR09305): deoxyinosine [extracellular region] <=> deoxyinosine [model boundary]
- (MAR10346): thromboxane B2 [extracellular region] <=> thromboxane B2 [model boundary]
- (MAR10228): Cis,Cis-11,14-Eicosadienoic Acid [extracellular region] <=> Cis,Cis-11,14-Eicosadienoic Acid [model boundary]
- (MAR10207): N-acetylmethionine [extracellular region] <=> N-acetylmethionine [model boundary]
- (MAR10639): Phenylalanyl-Lysyl-Alanine [extracellular region] <=> Phenylalanyl-Lysyl-Alanine [model boundary]
- (MAR09709): core 5 [extracellular region] <=> core 5 [model boundary]
- (MAR10589): Histidyl-Lysyl-Threonine [extracellular region] <=> Histidyl-Lysyl-Threonine [model boundary]
- (MAR11478): 2-Hydroxy-3-Methyl-Valerate [extracellular region] <=> 2-Hydroxy-3-Methyl-Valerate [model boundary]
- (MAR09855): 4-hydroxy-2-quinolinecarboxylic acid [extracellular region] <=> 4-hydroxy-2-quinolinecarboxylic acid [model boundary]
- (MAR07122): 1-nitronaphthalene [extracellular region] <=> 1-nitronaphthalene [model boundary]
- (MAR12207): Chenodeoxycholic acid-24glucuronide, CDCA-24G [extracellular region] <=> Chenodeoxycholic acid-24glucuronide, CDCA-24G [model boundary]
- (MAR04129): plasminogen [extracellular region] <=> plasminogen [model boundary]
- (MAR09212): (24R)-24,25-dihydroxycalciol [extracellular region] <=> (24R)-24,25-dihydroxycalciol [model boundary]
- (MAR09023): TAG-extraction [extracellular region] <=> TAG-extraction [model boundary]
- (MAR10199): Acetyl-Threonine [extracellular region] <=> Acetyl-Threonine [model boundary]
- (MAR09413): starch structure 1 [extracellular region] <=> starch structure 1 [model boundary]
- (MAR12139): GT1b [extracellular region] <=> GT1b [model boundary]
- (MAR10190): 4-acetamidobutanoate [extracellular region] <=> 4-acetamidobutanoate [model boundary]
- (MAR10535): Aspartyl-Glutamyl-Proline [extracellular region] <=> Aspartyl-Glutamyl-Proline [model boundary]
- (MAR07116): bromobenzene [extracellular region] <=> bromobenzene [model boundary]
- (MAR10074): alpha-muricholic acid [extracellular region] <=> alpha-muricholic acid [model boundary]
- (MAR10236): C12:0-Ethanolamide, Didecanoyl Ethanolamide [extracellular region] <=> C12:0-Ethanolamide, Didecanoyl Ethanolamide [model boundary]
- (MAR11420): NH4+ [extracellular region] <=> NH4+ [model boundary]
- (MAR12711): threo-isomer of fluvastain [extracellular region] <=> threo-isomer of fluvastain [model boundary]
- (MAR12689): acid metabolite of nifedipine [extracellular region] <=> acid metabolite of nifedipine [model boundary]
- (MAR10344): Tridecanoyl Thanolamide (C13:0) [extracellular region] <=> Tridecanoyl Thanolamide (C13:0) [model boundary]
- (MAR10293): 1-Lignocericylglycerophosphocholine (24:0), Lysopc A C24 [extracellular region] <=> 1-Lignocericylglycerophosphocholine (24:0), Lysopc A C24 [model boundary]
- (MAR09815): decanoic acid [extracellular region] <=> decanoic acid [model boundary]
- (MAR11917): N8-acetylspermidine [extracellular region] <=> N8-acetylspermidine [model boundary]
- (MAR10548): Cystyl-Glutamyl-Histidine [extracellular region] <=> Cystyl-Glutamyl-Histidine [model boundary]
- (MAR04155): glutathionyl-leukotriene C4 [extracellular region] <=> glutathionyl-leukotriene C4 [model boundary]
- (MAR00701): EPA [extracellular region] <=> EPA [model boundary]
- (MAR09363): cystine [extracellular region] <=> cystine [model boundary]
- (MAR11951): imidazole-4-acetate [extracellular region] <=> imidazole-4-acetate [model boundary]
- (MAR10733): Valyl-Prolyl-Tryptophan [extracellular region] <=> Valyl-Prolyl-Tryptophan [model boundary]
- (MAR12615): 6-beta-OH-gliclazide [extracellular region] <=> 6-beta-OH-gliclazide [model boundary]
- (MAR04361): kinetensin 1-3 [extracellular region] <=> kinetensin 1-3 [model boundary]
- (MAR11999): apoE [extracellular region] <=> apoE [model boundary]
- (MAR10334): Sm (D18:1/22:1), Sphingomyelin [extracellular region] <=> Sm (D18:1/22:1), Sphingomyelin [model boundary]
- (MAR10620): Lysyl-Phenylalanyl-Isoleucine [extracellular region] <=> Lysyl-Phenylalanyl-Isoleucine [model boundary]
- (MAR04380): gamma-carboxyethyl-hydroxychroman [extracellular region] <=> gamma-carboxyethyl-hydroxychroman [model boundary]
- (MAR04256): CoA [extracellular region] <=> CoA [model boundary]
- (MAR09263): androsterone [extracellular region] <=> androsterone [model boundary]
- (MAR09090): methylimidazoleacetic acid [extracellular region] <=> methylimidazoleacetic acid [model boundary]
- (MAR10613): Leucyl-Tyrosyl-Tyrosine [extracellular region] <=> Leucyl-Tyrosyl-Tyrosine [model boundary]
- (MAR10668): Seryl-Arginyl-Tryptophan [extracellular region] <=> Seryl-Arginyl-Tryptophan [model boundary]
- (MAR12134): GM1alpha [extracellular region] <=> GM1alpha [model boundary]
- (MAR00628): 2-lysolecithin pool [extracellular region] <=> 2-lysolecithin pool [model boundary]
- (MAR09405): retinoyl-glucuronide [extracellular region] <=> retinoyl-glucuronide [model boundary]
- (MAR10707): Tryptophanyl-Seryl-Tyrosine [extracellular region] <=> Tryptophanyl-Seryl-Tyrosine [model boundary]
- (MAR11910): 15-deoxy-prostaglandin J2 [extracellular region] <=> 15-deoxy-prostaglandin J2 [model boundary]
- (MAR07124): 1,1-dichloroethylene [extracellular region] <=> 1,1-dichloroethylene [model boundary]
- (MAR09387): omeprazole [extracellular region] <=> omeprazole [model boundary]
- (MAR12587): 2-hydroxy-atorvastatin-acyl-glucuronide [extracellular region] <=> 2-hydroxy-atorvastatin-acyl-glucuronide [model boundary]
- (MAR00698): (9Z,12Z,15Z,18Z,21Z)-TPA [extracellular region] <=> (9Z,12Z,15Z,18Z,21Z)-TPA [model boundary]
- (MAR10721): Tyrosyl-Glutamate [extracellular region] <=> Tyrosyl-Glutamate [model boundary]
- (MAR13072): Mg2+ [extracellular region] <=> Mg2+ [model boundary]
- (MAR09247): acetylcholine [extracellular region] <=> acetylcholine [model boundary]
- (MAR12650): S-carboxy ibuprofen [extracellular region] <=> S-carboxy ibuprofen [model boundary]
- (MAR04821): 3-Hydroxydecanoylcarnitine [extracellular region] <=> 3-Hydroxydecanoylcarnitine [model boundary]
- (MAR09332): galfuc12gal14acglcgalgluside heparan sulfate [extracellular region] <=> galfuc12gal14acglcgalgluside heparan sulfate [model boundary]
- (MAR11893): 3,5-diiodo-L-tyrosine [extracellular region] <=> 3,5-diiodo-L-tyrosine [model boundary]
- (MAR00696): TAG-VLDL pool [extracellular region] <=> TAG-VLDL pool [model boundary]
- (MAR11342): Menaquinone-7 [extracellular region] <=> Menaquinone-7 [model boundary]
- (MAR10200): Adipic Acid [extracellular region] <=> Adipic Acid [model boundary]
- (MAR09232): pentaglutamyl-folate(DHF) [extracellular region] <=> pentaglutamyl-folate(DHF) [model boundary]
- (MAR09155): ITP [extracellular region] <=> ITP [model boundary]
- (MAR11376): 3alpha,7alpha-dihydroxy-5beta-cholestanate [extracellular region] <=> 3alpha,7alpha-dihydroxy-5beta-cholestanate [model boundary]
- (MAR09063): glutamine [extracellular region] <=> glutamine [model boundary]
- (MAR08949): Leucylleucine [extracellular region] <=> Leucylleucine [model boundary]
- (MAR00639): stearate [extracellular region] <=> stearate [model boundary]
- (MAR00567): eicosanoate [extracellular region] <=> eicosanoate [model boundary]
- (MAR12697): pitavastatin [extracellular region] <=> pitavastatin [model boundary]
- (MAR11978): 5-amino-2-oxopentanoic acid [extracellular region] <=> 5-amino-2-oxopentanoic acid [model boundary]
- (MAR10537): Aspartyl-Histidyl-Cysteine [extracellular region] <=> Aspartyl-Histidyl-Cysteine [model boundary]
- (MAR09164): malonate [extracellular region] <=> malonate [model boundary]
- (MAR13055): 9-heptadecylenic acid [extracellular region] <=> 9-heptadecylenic acid [model boundary]
- (MAR13065): bile-PC pool [extracellular region] <=> bile-PC pool [model boundary]
- (MAR09075): urate [extracellular region] <=> urate [model boundary]
- (MAR00608): Glycogen, Structure 4 (Glycogenin-1,6-{2[1,4-Glc], [1,4-Glc]}) [extracellular region] <=> Glycogen, Structure 4 (Glycogenin-1,6-{2[1,4-Glc], [1,4-Glc]}) [model boundary]
- (MAR10685): Tryptophanyl-Alanyl-Proline [extracellular region] <=> Tryptophanyl-Alanyl-Proline [model boundary]
- (MAR10290): 1-Docosapentenoylglycerophosphocholine (Delta 7, 10, 13, 16, 19), Sn1-Lpc (22:5)-W3 [extracellular region] <=> 1-Docosapentenoylglycerophosphocholine (Delta 7, 10, 13, 16, 19), Sn1-Lpc (22:5)-W3 [model boundary]
- (MAR09700): n5m2masn [extracellular region] <=> n5m2masn [model boundary]
- (MAR10348): 10-HETE [extracellular region] <=> 10-HETE [model boundary]
- (MAR08960): cysteamine [extracellular region] <=> cysteamine [model boundary]
- (MAR10311): 2-Linoleoylglycerophosphoethanolamine [extracellular region] <=> 2-Linoleoylglycerophosphoethanolamine [model boundary]
- (MAR09441): vitamin D2 [extracellular region] <=> vitamin D2 [model boundary]
- (MAR12218): Hyocholic acid-6glucuronide, HCA-6G [extracellular region] <=> Hyocholic acid-6glucuronide, HCA-6G [model boundary]
- (MAR10735): Valyl-Tryptophanyl-Phenylalanine [extracellular region] <=> Valyl-Tryptophanyl-Phenylalanine [model boundary]
- (MAR09367): LTD4 [extracellular region] <=> LTD4 [model boundary]
- (MAR12645): AM4N (cyclosporine) [extracellular region] <=> AM4N (cyclosporine) [model boundary]
- (MAR10335): Sm (D18:1/23:0), Sphingomyelin [extracellular region] <=> Sm (D18:1/23:0), Sphingomyelin [model boundary]
- (MAR09267): (+)-alpha-pinene [extracellular region] <=> (+)-alpha-pinene [model boundary]
- (MAR10518): Arginyl-Prolyl-Methionine [extracellular region] <=> Arginyl-Prolyl-Methionine [model boundary]
- (MAR10243): methylmalonate [extracellular region] <=> methylmalonate [model boundary]
- (MAR04161): S-glutathionyl-ethacrynic acid [extracellular region] <=> S-glutathionyl-ethacrynic acid [model boundary]
- (MAR11448): glyoxalate [extracellular region] <=> glyoxalate [model boundary]
- (MAR10670): Seryl-Glycyl-Glutamate [extracellular region] <=> Seryl-Glycyl-Glutamate [model boundary]
- (MAR10319): Palmitoylethanolamide [extracellular region] <=> Palmitoylethanolamide [model boundary]
- (MAR10249): Homocitrulline [extracellular region] <=> Homocitrulline [model boundary]
- (MAR12590): 2-hydroxy-R-ibuprofen [extracellular region] <=> 2-hydroxy-R-ibuprofen [model boundary]
- (MAR12602): 3'-hydroxy-simvastatin-acid form [extracellular region] <=> 3'-hydroxy-simvastatin-acid form [model boundary]
- (MAR10090): murideoxycholic acid [extracellular region] <=> murideoxycholic acid [model boundary]
- (MAR09400): pyridoxal [extracellular region] <=> pyridoxal [model boundary]
- (MAR10691): Tryptophanyl-Glutamyl-Proline [extracellular region] <=> Tryptophanyl-Glutamyl-Proline [model boundary]
- (MAR09093): noradrenaline [extracellular region] <=> noradrenaline [model boundary]
- (MAR09237): 6beta-hydroxytestosterone [extracellular region] <=> 6beta-hydroxytestosterone [model boundary]
- (MAR11512): Tiglyl Glycine [extracellular region] <=> Tiglyl Glycine [model boundary]
- (MAR09385): 9-O-acetylated-GT3 [extracellular region] <=> 9-O-acetylated-GT3 [model boundary]
- (MAR09926): palmitoleoyl-carnitine [extracellular region] <=> palmitoleoyl-carnitine [model boundary]
- (MAR12129): 5-S-glutathionyl-L-dopa [extracellular region] <=> 5-S-glutathionyl-L-dopa [model boundary]
- (MAR09374): 3-mercaptolactate-cysteine-disulfide [extracellular region] <=> 3-mercaptolactate-cysteine-disulfide [model boundary]
- (MAR09148): iodide [extracellular region] <=> iodide [model boundary]
- (MAR10349): 1-Vaccenoyl-Cholesterol, Cholesterol-Ester (18:1, Delta 11) [extracellular region] <=> 1-Vaccenoyl-Cholesterol, Cholesterol-Ester (18:1, Delta 11) [model boundary]
- (MAR00606): glycogenin G4G7 [extracellular region] <=> glycogenin G4G7 [model boundary]
- (MAR09099): ethanol [extracellular region] <=> ethanol [model boundary]
- (MAR12130): 5-S-Cysteinylglycine Dopa [extracellular region] <=> 5-S-Cysteinylglycine Dopa [model boundary]
- (MAR04215): prostaglandin B1 [extracellular region] <=> prostaglandin B1 [model boundary]
- (MAR11564): Suberyl-Glycine [extracellular region] <=> Suberyl-Glycine [model boundary]
- (MAR10257): 1-Arachidonoyl Glycerol [extracellular region] <=> 1-Arachidonoyl Glycerol [model boundary]
- (MAR10495): dihydrobiopterin [extracellular region] <=> dihydrobiopterin [model boundary]
- (MAR04395): CDP-ethanolamine [extracellular region] <=> CDP-ethanolamine [model boundary]
- (MAR09457): ADP-mannose [extracellular region] <=> ADP-mannose [model boundary]
- (MAR00704): cis-vaccenic acid [extracellular region] <=> cis-vaccenic acid [model boundary]
- (MAR12677): Losartan-N1-glucuronide [extracellular region] <=> Losartan-N1-glucuronide [model boundary]
- (MAR12705): simvastatin lactone form [extracellular region] <=> simvastatin lactone form [model boundary]
- (MAR10659): Prolyl-Leucyl-Arginine [extracellular region] <=> Prolyl-Leucyl-Arginine [model boundary]
- (MAR09395): prostaglandin D2 [extracellular region] <=> prostaglandin D2 [model boundary]
- (MAR10562): Glutaminyl-Asparaginyl-Leucine [extracellular region] <=> Glutaminyl-Asparaginyl-Leucine [model boundary]
- (MAR10268): 1-Palmitoylglycerophosphoinositol [extracellular region] <=> 1-Palmitoylglycerophosphoinositol [model boundary]
- (MAR11922): 6-hydroxymelatonin [extracellular region] <=> 6-hydroxymelatonin [model boundary]
- (MAR11852): 16alpha-hydroxydehydroepiandrosterone [extracellular region] <=> 16alpha-hydroxydehydroepiandrosterone [model boundary]
- (MAR09104): 1-methylnicotinamide [extracellular region] <=> 1-methylnicotinamide [model boundary]
- (MAR12610): 3-keto-5,6,-dihydroxy-pravastatin [extracellular region] <=> 3-keto-5,6,-dihydroxy-pravastatin [model boundary]
- (MAR13033): 1,2-diacylglycerol-chylomicron pool [extracellular region] <=> 1,2-diacylglycerol-chylomicron pool [model boundary]
- (MAR09376): NAD+ [extracellular region] <=> NAD+ [model boundary]
- (MAR09100): 5-formyl-THF [extracellular region] <=> 5-formyl-THF [model boundary]
- (MAR10424): Phenylacetylglycine_phacgly [extracellular region] <=> Phenylacetylglycine_phacgly [model boundary]
- (MAR10581): Histidyl-Glutaminyl-Alanine [extracellular region] <=> Histidyl-Glutaminyl-Alanine [model boundary]
- (MAR08422): D-alanyl-D-alanine [extracellular region] <=> D-alanyl-D-alanine [model boundary]
- (MAR08964): phosphopantetheine [extracellular region] <=> phosphopantetheine [model boundary]
- (MAR04339): 3-UMP [extracellular region] <=> 3-UMP [model boundary]
- (MAR10631): Methionyl-Phenylalanyl-Arginine [extracellular region] <=> Methionyl-Phenylalanyl-Arginine [model boundary]
- (MAR09416): sucrose [extracellular region] <=> sucrose [model boundary]
- (MAR11351): azelaic acid [extracellular region] <=> azelaic acid [model boundary]
- (MAR10500): Alanyl-Glycyl-Lysine [extracellular region] <=> Alanyl-Glycyl-Lysine [model boundary]
- (MAR09692): spermine dialdehyde [extracellular region] <=> spermine dialdehyde [model boundary]
- (MAR12226): Lithocholic acid 3-sulfate [extracellular region] <=> Lithocholic acid 3-sulfate [model boundary]
- (MAR09250): 3,8-LD1 [extracellular region] <=> 3,8-LD1 [model boundary]
- (MAR10439): phenylacetate [extracellular region] <=> phenylacetate [model boundary]
- (MAR09703): gpi_sig [extracellular region] <=> gpi_sig [model boundary]
- (MAR10543): Aspartyl-Valyl-Asparagine [extracellular region] <=> Aspartyl-Valyl-Asparagine [model boundary]
- (MAR10431): allantoin [extracellular region] <=> allantoin [model boundary]
- (MAR08951): Pectin-Deoxycholic Acid Complex [extracellular region] <=> Pectin-Deoxycholic Acid Complex [model boundary]
- (MAR09291): cytosine [extracellular region] <=> cytosine [model boundary]
- (MAR09450): XTP [extracellular region] <=> XTP [model boundary]
- (MAR04857): Decenoyl Carnitine [extracellular region] <=> Decenoyl Carnitine [model boundary]
- (MAR11962): N1-acetylspermidine [extracellular region] <=> N1-acetylspermidine [model boundary]
- (MAR13049): 10,13,16-docosatriynoic acid [extracellular region] <=> 10,13,16-docosatriynoic acid [model boundary]
- (MAR09245): type IIIAb [extracellular region] <=> type IIIAb [model boundary]
- (MAR12216): Glycoursodeoxycholic acid 3-sulfate [extracellular region] <=> Glycoursodeoxycholic acid 3-sulfate [model boundary]
- (MAR09046): valine [extracellular region] <=> valine [model boundary]
- (MAR10298): 1-Palmitoylglycerophosphocholine [extracellular region] <=> 1-Palmitoylglycerophosphocholine [model boundary]
- (MAR10475): benzoate [extracellular region] <=> benzoate [model boundary]
- (MAR09389): [protein]-L-lysine [extracellular region] <=> [protein]-L-lysine [model boundary]
- (MAR04307): neocasomorphin (1-5) [extracellular region] <=> neocasomorphin (1-5) [model boundary]
- (MAR10653): Prolyl-Asparaginyl-Cysteine [extracellular region] <=> Prolyl-Asparaginyl-Cysteine [model boundary]
- (MAR12593): 31-DMT or M-II, 31-O-desmethyl tacrolimus [extracellular region] <=> 31-DMT or M-II, 31-O-desmethyl tacrolimus [model boundary]
- (MAR10597): Isoleucyl-Asparaginyl-Histidine [extracellular region] <=> Isoleucyl-Asparaginyl-Histidine [model boundary]
- (MAR09868): sn-glycerol-3-phosphate [extracellular region] <=> sn-glycerol-3-phosphate [model boundary]
- (MAR10616): Lysyl-Cysteinyl-Histidine [extracellular region] <=> Lysyl-Cysteinyl-Histidine [model boundary]
- (MAR09336): globoside [extracellular region] <=> globoside [model boundary]
- (MAR09091): 4-aminobutyrate [extracellular region] <=> 4-aminobutyrate [model boundary]
- (MAR11870): 17alpha-hydroxypregnenolone [extracellular region] <=> 17alpha-hydroxypregnenolone [model boundary]
- (MAR10513): Arginyl-Glycyl-Glycine [extracellular region] <=> Arginyl-Glycyl-Glycine [model boundary]
- (MAR13066): carbonate [extracellular region] <=> carbonate [model boundary]
- (MAR11936): propane-1,2-diol [extracellular region] <=> propane-1,2-diol [model boundary]
- (MAR13043): (13Z)-eicosenoic acid [extracellular region] <=> (13Z)-eicosenoic acid [model boundary]
- (MAR09154): gamma-tocotrienol [extracellular region] <=> gamma-tocotrienol [model boundary]
- (MAR12215): Glycodeoxycholic acid 3-sulfate [extracellular region] <=> Glycodeoxycholic acid 3-sulfate [model boundary]
- (MAR09028): anthranilate [extracellular region] <=> anthranilate [model boundary]
- (MAR12638): AM1AL (cyclosporine) [extracellular region] <=> AM1AL (cyclosporine) [model boundary]
- (MAR12652): carboxy-gliclazide [extracellular region] <=> carboxy-gliclazide [model boundary]
- (MAR10265): N-(omega)-hydroxyarginine [extracellular region] <=> N-(omega)-hydroxyarginine [model boundary]
- (MAR10211): lipoxin A4 [extracellular region] <=> lipoxin A4 [model boundary]
- (MAR00650): oleate [extracellular region] <=> oleate [model boundary]
- (MAR09233): 5-hydroxy-omeprazole [extracellular region] <=> 5-hydroxy-omeprazole [model boundary]
- (MAR10716): Tyrosyl-Arginyl-Glutamate [extracellular region] <=> Tyrosyl-Arginyl-Glutamate [model boundary]
- (MAR09143): riboflavin [extracellular region] <=> riboflavin [model boundary]
- (MAR12026): 4-S-Glutathionyl-5,6-Dihydroxyindoline [extracellular region] <=> 4-S-Glutathionyl-5,6-Dihydroxyindoline [model boundary]
- (MAR12664): 31-O-Desmethyl,19-Hydroxy,37, 39-Epoxy-tacrolimus [extracellular region] <=> 31-O-Desmethyl,19-Hydroxy,37, 39-Epoxy-tacrolimus [model boundary]
- (MAR10031): arachidonate derivatives [extracellular region] <=> arachidonate derivatives [model boundary]
- (MAR11957): quinonoid dihydrobiopterin [extracellular region] <=> quinonoid dihydrobiopterin [model boundary]
- (MAR10700): Tryptophanyl-Lysine [extracellular region] <=> Tryptophanyl-Lysine [model boundary]
- (MAR10219): 6-oxo-prostaglandin F1alpha [extracellular region] <=> 6-oxo-prostaglandin F1alpha [model boundary]
- (MAR09038): histidine [extracellular region] <=> histidine [model boundary]
- (MAR09162): lepidimoide [extracellular region] <=> lepidimoide [model boundary]
- (MAR09278): calcitroic acid [extracellular region] <=> calcitroic acid [model boundary]
- (MAR10603): Isolecyl-Tryptophanyl-Tyrosine [extracellular region] <=> Isolecyl-Tryptophanyl-Tyrosine [model boundary]
- (MAR10664): Prolyl-Tryptophanyl-Lysine [extracellular region] <=> Prolyl-Tryptophanyl-Lysine [model boundary]
- (MAR00655): PC-LD pool [extracellular region] <=> PC-LD pool [model boundary]
- (MAR09131): sarcosine [extracellular region] <=> sarcosine [model boundary]
- (MAR11441): lanosterol [extracellular region] <=> lanosterol [model boundary]
- (MAR09714): m3gacpail_prot heparan sulfate [extracellular region] <=> m3gacpail_prot heparan sulfate [model boundary]
- (MAR09226): 4-hydroxy-tolbutamide [extracellular region] <=> 4-hydroxy-tolbutamide [model boundary]
- (MAR12229): Taurodeoxycholic acid 3-sulfate [extracellular region] <=> Taurodeoxycholic acid 3-sulfate [model boundary]
- (MAR10192): dihydrothymine [extracellular region] <=> dihydrothymine [model boundary]
- (MAR10626): Methionyl-Asparaginyl-Tyrosine [extracellular region] <=> Methionyl-Asparaginyl-Tyrosine [model boundary]
- (MAR12583): 1-hydroxy S-ibuprofen-glucuronide [extracellular region] <=> 1-hydroxy S-ibuprofen-glucuronide [model boundary]
- (MAR00574): 1,2-diacylglycerol-LD-TAG pool [extracellular region] <=> 1,2-diacylglycerol-LD-TAG pool [model boundary]
- (MAR09036): linolenate [extracellular region] <=> linolenate [model boundary]
- (MAR09289): coumarin [extracellular region] <=> coumarin [model boundary]
- (MAR04289): hypothiocyanite [extracellular region] <=> hypothiocyanite [model boundary]
- (MAR09234): 5-methyl-THF [extracellular region] <=> 5-methyl-THF [model boundary]
- (MAR10646): Phenylalanyl-Threonyl-Lysine [extracellular region] <=> Phenylalanyl-Threonyl-Lysine [model boundary]
- (MAR10588): Histidyl-Lysyl-Isoleucine [extracellular region] <=> Histidyl-Lysyl-Isoleucine [model boundary]
- (MAR09687): G00032 [extracellular region] <=> G00032 [model boundary]
- (MAR12718): thiomethyl-sulphoxide-acetaminophen-glucuronide [extracellular region] <=> thiomethyl-sulphoxide-acetaminophen-glucuronide [model boundary]
- (MAR10567): Glutamyl-Methioninyl-Histidine [extracellular region] <=> Glutamyl-Methioninyl-Histidine [model boundary]
- (MAR09123): hyaluronan biosynthesis, precursor 1 [extracellular region] <=> hyaluronan biosynthesis, precursor 1 [model boundary]
- (MAR10281): 1-Pentadecanoylglycerophosphocholine, Sn1-Lpc (15:0) [extracellular region] <=> 1-Pentadecanoylglycerophosphocholine, Sn1-Lpc (15:0) [model boundary]
- (MAR07118): 7,12-dimethylbenz[a]anthracene [extracellular region] <=> 7,12-dimethylbenz[a]anthracene [model boundary]
- (MAR10210): prostaglandin J2 [extracellular region] <=> prostaglandin J2 [model boundary]
- (MAR10342): threonate [extracellular region] <=> threonate [model boundary]
- (MAR10528): Asparaginyl-Phenylalanyl-Cysteine [extracellular region] <=> Asparaginyl-Phenylalanyl-Cysteine [model boundary]
- (MAR09259): AKG [extracellular region] <=> AKG [model boundary]
- (MAR04293): maltopentaose [extracellular region] <=> maltopentaose [model boundary]
- (MAR09268): 20alpha-hydroxy-4-pregnen-3-one [extracellular region] <=> 20alpha-hydroxy-4-pregnen-3-one [model boundary]
- (MAR09409): sphingosylphosphorylcholine [extracellular region] <=> sphingosylphosphorylcholine [model boundary]
- (MAR09353): guanine [extracellular region] <=> guanine [model boundary]
- (MAR00583): elaidate [extracellular region] <=> elaidate [model boundary]
- (MAR12702): rosuvastatin [extracellular region] <=> rosuvastatin [model boundary]
- (MAR10197): Acetyl-L-Lysine [extracellular region] <=> Acetyl-L-Lysine [model boundary]
- (MAR12623): 6'-exomethylene-lovastatin lactone form [extracellular region] <=> 6'-exomethylene-lovastatin lactone form [model boundary]
- (MAR09866): nicotinate ribonucleotide [extracellular region] <=> nicotinate ribonucleotide [model boundary]
- (MAR09101): PNP [extracellular region] <=> PNP [model boundary]
- (MAR09218): 3,4-dihydroxyphenylethyleneglycol [extracellular region] <=> 3,4-dihydroxyphenylethyleneglycol [model boundary]
- (MAR09388): (1R,2S)-naphthalene 1,2-oxide [extracellular region] <=> (1R,2S)-naphthalene 1,2-oxide [model boundary]
- (MAR04153): sulfochenodeoxycholate [extracellular region] <=> sulfochenodeoxycholate [model boundary]
- (MAR09283): glycochenodeoxycholate [extracellular region] <=> glycochenodeoxycholate [model boundary]
- (MAR09359): IDP [extracellular region] <=> IDP [model boundary]
- (MAR11428): xanthine [extracellular region] <=> xanthine [model boundary]
- (MAR09922): (6Z,9Z)-octadecadienoylcarnitine [extracellular region] <=> (6Z,9Z)-octadecadienoylcarnitine [model boundary]
- (MAR10415): Acetyl Isoleucine (Chemspider Id: 9964364) [extracellular region] <=> Acetyl Isoleucine (Chemspider Id: 9964364) [model boundary]
- (MAR12210): Deoxycholic acid-24glucuronide, CDA-24G [extracellular region] <=> Deoxycholic acid-24glucuronide, CDA-24G [model boundary]
- (MAR10215): 11,12-EET [extracellular region] <=> 11,12-EET [model boundary]
- (MAR10187): 3-(3-Hydroxy-Phenyl)Propionate Hydroxy Derivative Glucuronide [extracellular region] <=> 3-(3-Hydroxy-Phenyl)Propionate Hydroxy Derivative Glucuronide [model boundary]
- (MAR04173): ursodeoxycholate [extracellular region] <=> ursodeoxycholate [model boundary]
- (MAR01984): PRPP [extracellular region] <=> PRPP [model boundary]
- (MAR12714): Torasemide-M1 [extracellular region] <=> Torasemide-M1 [model boundary]
- (MAR10083): taurohyocholic acid [extracellular region] <=> taurohyocholic acid [model boundary]
- (MAR11897): 9-cis-retinoate [extracellular region] <=> 9-cis-retinoate [model boundary]
- (MAR09119): chondroitin sulfate C (GalNAc6S-GlcA) proteoglycan [extracellular region] <=> chondroitin sulfate C (GalNAc6S-GlcA) proteoglycan [model boundary]
- (MAR09339): GD1c [extracellular region] <=> GD1c [model boundary]
- (MAR11281): SM pool [extracellular region] <=> SM pool [model boundary]
- (MAR00571): DPA [extracellular region] <=> DPA [model boundary]
- (MAR12704): sulphate-conjugate-3-methoxy-acetaminophen [extracellular region] <=> sulphate-conjugate-3-methoxy-acetaminophen [model boundary]
- (MAR09287): CMP [extracellular region] <=> CMP [model boundary]
- (MAR10527): Asparaginyl-Phenylalanyl-Aspartate [extracellular region] <=> Asparaginyl-Phenylalanyl-Aspartate [model boundary]
- (MAR09372): methanol [extracellular region] <=> methanol [model boundary]
- (MAR12579): 13,15-O-didesmethyl tacrolimus [extracellular region] <=> 13,15-O-didesmethyl tacrolimus [model boundary]
- (MAR10325): Sm (D18:1/16:0), Sphingomyelin [extracellular region] <=> Sm (D18:1/16:0), Sphingomyelin [model boundary]
- (MAR04378): gamma-CEHC-glucuronide [extracellular region] <=> gamma-CEHC-glucuronide [model boundary]
- (MAR09429): testosterone [extracellular region] <=> testosterone [model boundary]
- (MAR10621): Lysyl-Tryptophanyl-Arginine [extracellular region] <=> Lysyl-Tryptophanyl-Arginine [model boundary]
- (MAR08647): Beta Glucan-Glycocholate Complex [extracellular region] <=> Beta Glucan-Glycocholate Complex [model boundary]
- (MAR09925): L-palmitoylcarnitine [extracellular region] <=> L-palmitoylcarnitine [model boundary]
- (MAR10506): Arginyl-Arginine [extracellular region] <=> Arginyl-Arginine [model boundary]
- (MAR04397): 1,2-Diacyl-Sn-Glycerol (Didodecanoyl, N-C12:0) [extracellular region] <=> 1,2-Diacyl-Sn-Glycerol (Didodecanoyl, N-C12:0) [model boundary]
- (MAR09035): linoleate [extracellular region] <=> linoleate [model boundary]
- (MAR04909): Octenoyl Carnitine [extracellular region] <=> Octenoyl Carnitine [model boundary]
- (MAR10648): Phenylalanyl-Tyrosine [extracellular region] <=> Phenylalanyl-Tyrosine [model boundary]
- (MAR11353): O-methylhippurate [extracellular region] <=> O-methylhippurate [model boundary]
- (MAR09290): creatine [extracellular region] <=> creatine [model boundary]
- (MAR04374): hypochlorite [extracellular region] <=> hypochlorite [model boundary]
- (MAR12232): Ursocholic acid; 3alpha,7beta,12alpha-Trihydroxy-5beta-cholan-24-oic acid; 3alpha,7beta,12alpha-Trihydroxy-5beta-cholanic acid; 7beta-Hydroxyisocholic acid; 7-Epicholic acid [extracellular region] <=> Ursocholic acid; 3alpha,7beta,12alpha-Trihydroxy-5beta-cholan-24-oic acid; 3alpha,7beta,12alpha-Trihydroxy-5beta-cholanic acid; 7beta-Hydroxyisocholic acid; 7-Epicholic acid [model boundary]
- (MAR00700): (9Z,12Z,15Z,18Z)-TTA [extracellular region] <=> (9Z,12Z,15Z,18Z)-TTA [model boundary]
- (MAR10060): N-formyl-L-glutamate [extracellular region] <=> N-formyl-L-glutamate [model boundary]
- (MAR04828): 3-Hydroxy-Tetradecanoyl Carnitine [extracellular region] <=> 3-Hydroxy-Tetradecanoyl Carnitine [model boundary]
- (MAR04936): Docosanedioicacid [extracellular region] <=> Docosanedioicacid [model boundary]
- (MAR11874): cholesterol-ester-palm [extracellular region] <=> cholesterol-ester-palm [model boundary]
- (MAR10712): Tryptophanyl-Tyrosyl-Tyrosine [extracellular region] <=> Tryptophanyl-Tyrosyl-Tyrosine [model boundary]
- (MAR04889): O-butanoylcarnitine [extracellular region] <=> O-butanoylcarnitine [model boundary]
- (MAR10282): 1-Octadeca-Trienoylglycerophosphocholine, Sn1-Lpc (18:3, Delta 9, 12, 15) [extracellular region] <=> 1-Octadeca-Trienoylglycerophosphocholine, Sn1-Lpc (18:3, Delta 9, 12, 15) [model boundary]
- (MAR09694): homovanillate [extracellular region] <=> homovanillate [model boundary]
- (MAR09730): albumin [extracellular region] <=> albumin [model boundary]
- (MAR11425): maltohexaose [extracellular region] <=> maltohexaose [model boundary]
- (MAR09858): PEP [extracellular region] <=> PEP [model boundary]
- (MAR10605): Leucyl-Asparaginyl-Aspartate [extracellular region] <=> Leucyl-Asparaginyl-Aspartate [model boundary]
- (MAR12043): glucosylceramide pool [extracellular region] <=> glucosylceramide pool [model boundary]
- (MAR12700): pravastatin [extracellular region] <=> pravastatin [model boundary]
- (MAR10428): 5-aminolevulinate [extracellular region] <=> 5-aminolevulinate [model boundary]
- (MAR09079): H+ [extracellular region] <=> H+ [model boundary]
- (MAR09062): asparagine [extracellular region] <=> asparagine [model boundary]
- (MAR09041): lysine [extracellular region] <=> lysine [model boundary]
- (MAR10341): C14:0-Ethanolamide, Tetradecanoyl Ethanolamide [extracellular region] <=> C14:0-Ethanolamide, Tetradecanoyl Ethanolamide [model boundary]
- (MAR11341): Menaquinone-11 [extracellular region] <=> Menaquinone-11 [model boundary]
- (MAR09447): galactosylglycerol [extracellular region] <=> galactosylglycerol [model boundary]
- (MAR10304): 1-Myristoylglycerophosphoethanolamine (C14:0 Pe) [extracellular region] <=> 1-Myristoylglycerophosphoethanolamine (C14:0 Pe) [model boundary]
- (MAR11349): creatine-phosphate [extracellular region] <=> creatine-phosphate [model boundary]
- (MAR12219): Hyodeoxycholic acid-24glucuronide, HDCA-24G [extracellular region] <=> Hyodeoxycholic acid-24glucuronide, HDCA-24G [model boundary]
- (MAR09053): VLDL remnant [extracellular region] <=> VLDL remnant [model boundary]
- (MAR09463): glycodeoxycholate [extracellular region] <=> glycodeoxycholate [model boundary]
- (MAR12212): Deoxycholic acid 3-sulfate [extracellular region] <=> Deoxycholic acid 3-sulfate [model boundary]
- (MAR04891): Succinyl Carnitine [extracellular region] <=> Succinyl Carnitine [model boundary]
- (MAR10196): Acetyl-Glycine [extracellular region] <=> Acetyl-Glycine [model boundary]
- (MAR10572): Glycyl-Histidyl-Lysine [extracellular region] <=> Glycyl-Histidyl-Lysine [model boundary]
- (MAR00661): PS-LD pool [extracellular region] <=> PS-LD pool [model boundary]
- (MAR01964): uroporphyrinogen I [extracellular region] <=> uroporphyrinogen I [model boundary]
- (MAR10286): 1-Dihomo-Linolenoylglycerophosphocholine (20:3, Delta 8, 11, 14), Lysopc A C20:3 [extracellular region] <=> 1-Dihomo-Linolenoylglycerophosphocholine (20:3, Delta 8, 11, 14), Lysopc A C20:3 [model boundary]
- (MAR09097): D-aspartate [extracellular region] <=> D-aspartate [model boundary]
- (MAR04357): neuromedin N [extracellular region] <=> neuromedin N [model boundary]
- (MAR10224): beta-hydroxy-beta-methylbutyrate [extracellular region] <=> beta-hydroxy-beta-methylbutyrate [model boundary]
- (MAR10085): glycohyodeoxycholic acid [extracellular region] <=> glycohyodeoxycholic acid [model boundary]
- (MAR04407): 3-carboxy-alpha-chromanol [extracellular region] <=> 3-carboxy-alpha-chromanol [model boundary]
- (MAR04148): glycolithocholate [extracellular region] <=> glycolithocholate [model boundary]
